Pathway: Propanoate metabolism - Novilysobacter luteus
KEGG pathway llz00640
Organism: Novilysobacter luteus (Prokaryotes > Bacteria > other Gammaproteobacteria > Novilysobacter)
Derived from the reference map by orthology, which does not show that the pathway is active here.
Class: Metabolism > Carbohydrate metabolism

[Methylcitrate cycle (module M00982, complete in this genome)]
1) Oxaloacetate + Propanoyl-CoA <=> 2-Methylcitrate. 2-Methylcitrate + CoA <=> Propanoyl-CoA + Oxaloacetate + H2O (R00931, EC 2.3.3.5). Catalysed by 2-methylcitrate synthase: prpC_2 (LYB30171_02035).
2) 2-Methylcitrate => 2-Methyl-trans-aconitate. 2-Methylcitrate <=> 2-Methyl-trans-aconitate + H2O (R11263, EC 4.2.1.117). Catalysed by 2-methylcitrate dehydratase (2-methyl-trans-aconitate forming): acnD (LYB30171_02030).
3) 2-Methyl-trans-aconitate <=> (Z)-But-2-ene-1,2,3-tricarboxylate (R11264, EC 5.3.3.-). Catalysed by 2-methylaconitate isomerase: LYB30171_02029.
  Alternative to steps 2-3: 2-Methylcitrate => (Z)-But-2-ene-1,2,3-tricarboxylate. 2-Methylcitrate <=> (Z)-But-2-ene-1,2,3-tricarboxylate + H2O (R04424, EC 4.2.1.79). Catalysed by 2-methylcitrate dehydratase: prpD (LYB30171_02028).
4) (Z)-But-2-ene-1,2,3-tricarboxylate <=> (2S,3R)-3-Hydroxybutane-1,2,3-tricarboxylate. (2S,3R)-3-Hydroxybutane-1,2,3-tricarboxylate <=> (Z)-But-2-ene-1,2,3-tricarboxylate + H2O (R04425, EC 4.2.1.99). Catalysed by aconitate hydratase A / 2-methylisocitrate dehydratase: acn (LYB30171_01410).
5) (2S,3R)-3-Hydroxybutane-1,2,3-tricarboxylate <=> Succinate. (2S,3R)-3-Hydroxybutane-1,2,3-tricarboxylate <=> Pyruvate + Succinate (R00409, EC 4.1.3.30). Catalysed by isocitrate/methylisocitrate lyase: aceA (LYB30171_02492); methylisocitrate lyase: prpB (LYB30171_02036).
6) Succinate => Fumarate. Quinone + Succinate <=> Hydroquinone + Fumarate (R02164, EC 1.3.5.1). Catalysed by succinate dehydrogenase flavoprotein subunit: sdhA (LYB30171_01267); succinate dehydrogenase iron-sulfur subunit: sdhB (LYB30171_01268); succinate dehydrogenase cytochrome b subunit: sdhC (LYB30171_01265); succinate dehydrogenase membrane anchor subunit: LYB30171_01266.
7) Fumarate => (S)-Malate. (S)-Malate <=> Fumarate + H2O (R01082, EC 4.2.1.2). Catalysed by fumarate hydratase, class I: fumA (LYB30171_01248); fumarate hydratase, class II: fumC (LYB30171_01485).
8) (S)-Malate => Oxaloacetate. (S)-Malate + NAD+ <=> Oxaloacetate + NADH + H+ (R00342, EC 1.1.1.37). Catalysed by malate dehydrogenase: mdh (LYB30171_02037).

[Further reactions]
  Propenoyl-CoA <=> 3-Hydroxypropionyl-CoA. 3-Hydroxypropionyl-CoA <=> Propenoyl-CoA + H2O (R03045, EC 4.2.1.17). Catalysed by 3-hydroxyacyl-CoA dehydrogenase / enoyl-CoA hydratase / 3-hydroxybutyryl-CoA epimerase: fadJ_1 (LYB30171_00984).
  Propanoyl-CoA <=> Propionyladenylate. Propionyladenylate + CoA <=> AMP + Propanoyl-CoA (R00926, EC 6.2.1.1). Catalysed by acetyl-CoA synthetase: acsA (LYB30171_02512).
  Propionyladenylate <=> Propanoate. ATP + Propanoate <=> Diphosphate + Propionyladenylate (R01354, EC 6.2.1.1). Catalysed by acetyl-CoA synthetase: acsA.
  Thiamin diphosphate + 2-Oxobutanoate => 2-(alpha-Hydroxypropyl)thiamine diphosphate. 2-Oxobutanoate + Thiamin diphosphate <=> 2-(alpha-Hydroxypropyl)thiamine diphosphate + CO2 (R10996, EC 1.2.4.4). Catalysed by 2-oxoisovalerate dehydrogenase E1 component subunit alpha: pdhA (LYB30171_02352); 2-oxoisovalerate dehydrogenase E1 component subunit beta: pdhB (LYB30171_02353); 2-oxoisovalerate dehydrogenase E1 component: dxs_2 (LYB30171_01262).
  2-(alpha-Hydroxypropyl)thiamine diphosphate + Enzyme N6-(lipoyl)lysine <=> Enzyme N6-(S-propyldihydrolipoyl)lysine + Thiamin diphosphate (R10997, EC 1.2.4.4). Catalysed by 2-oxoisovalerate dehydrogenase E1 component subunit alpha: pdhA; 2-oxoisovalerate dehydrogenase E1 component subunit beta: pdhB; 2-oxoisovalerate dehydrogenase E1 component: dxs_2.
  Enzyme N6-(S-propyldihydrolipoyl)lysine => Enzyme N6-(dihydrolipoyl)lysine + Propanoyl-CoA. Propanoyl-CoA + Enzyme N6-(dihydrolipoyl)lysine <=> CoA + Enzyme N6-(S-propyldihydrolipoyl)lysine (R10998, EC 2.3.1.168). Catalysed by 2-oxoisovalerate dehydrogenase E2 component (dihydrolipoyl transacylase): pdhC (LYB30171_02354).
  Enzyme N6-(dihydrolipoyl)lysine => Enzyme N6-(lipoyl)lysine. Enzyme N6-(dihydrolipoyl)lysine + NAD+ <=> Enzyme N6-(lipoyl)lysine + NADH + H+ (R07618, EC 1.8.1.4). Catalysed by dihydrolipoyl dehydrogenase: sthA (LYB30171_00425), lpd (LYB30171_01491).
  Propenoyl-CoA => Propanoyl-CoA. Propanoyl-CoA + NADP+ <=> Propenoyl-CoA + NADPH + H+ (R00919, EC 1.3.1.-). Catalysed by acrylyl-CoA reductase (NADPH): acuI (LYB30171_01494).
  Acetyl-CoA => Malonyl-CoA. ATP + Acetyl-CoA + HCO3- <=> ADP + Orthophosphate + Malonyl-CoA (R00742, EC 6.4.1.2). Catalysed by acetyl-CoA carboxylase, biotin carboxylase subunit: accC (LYB30171_00518); acetyl-CoA carboxylase carboxyl transferase subunit alpha: accA (LYB30171_01774); acetyl-CoA carboxylase carboxyl transferase subunit beta: accD (LYB30171_01572); acetyl-CoA carboxylase biotin carboxyl carrier protein: accB (LYB30171_00519).
  Succinate <=> Succinyl-CoA. ATP + Succinate + CoA <=> ADP + Orthophosphate + Succinyl-CoA (R00405, EC 6.2.1.5). Catalysed by succinyl-CoA synthetase alpha subunit: sucD (LYB30171_02212); succinyl-CoA synthetase beta subunit: sucC (LYB30171_02213).

[Modules complete in this genome]
  Methylcitrate cycle (M00982)
